Protein homeostasis > proteolysis > cysteine-type peptidase activities > C50-class protease separase (AESP)
Asparagus officinalis, MapMan bin assignment (PLAZA 5.0)

Identifier: 19.4.1.6
Parent bin: Protein homeostasis > proteolysis > cysteine-type peptidase activities

Genes assigned to this bin (3):
- evm.TU.AsparagusV1_05.2782.V1.1
- evm.TU.AsparagusV1_05.2783.V1.1
- evm.TU.AsparagusV1_08.1116.V1.1
